Organism: Psychrobacter fozii. Proteins placed by automatic annotation (unreviewed entries).

Sub-pathway: dimethylallyl diphosphate from (2E)-4-hydroxy-3-methylbutenyl diphosphate
Step 1 of 1: 4-hydroxy-3-methylbut-2-enyl diphosphate reductase (EC 1.17.7.4). Genes: ispH (DFP82_105192, A0A2V4V9A7)
  dimethylallyl diphosphate + 2 oxidized [2Fe-2S]-[ferredoxin] + H2O = (2E)-4-hydroxy-3-methylbut-2-enyl diphosphate + 2 reduced [2Fe-2S]-[ferredoxin] + 2 H(+) [RHEA:24825]
  isopentenyl diphosphate + 2 oxidized [2Fe-2S]-[ferredoxin] + H2O = (2E)-4-hydroxy-3-methylbut-2-enyl diphosphate + 2 reduced [2Fe-2S]-[ferredoxin] + 2 H(+) [RHEA:24488]

Pathway: dimethylallyl diphosphate biosynthesis (isoprenoid biosynthesis) in Psychrobacter fozii.
